Pathway: Pantothenate and CoA biosynthesis - Methylobacter sp. S3L5C
KEGG pathway mesl00770
Organism: Methylobacter sp. S3L5C (Prokaryotes > Bacteria > other Gammaproteobacteria > Methylobacter)
The steps and any description are KEGG's general ones. This genome's genes are matched to them by orthology.
Class: Metabolism > Metabolism of cofactors and vitamins

Pantothenate biosynthesis, valine/L-aspartate => pantothenate (module M00119, complete in this genome)
(1) L-Valine <=> 3-Methyl-2-oxobutanoic acid. L-Valine + 2-Oxoglutarate <=> 3-Methyl-2-oxobutanoic acid + L-Glutamate (R01214, EC 2.6.1.42). Catalysed by branched-chain amino acid aminotransferase: KKZ03_03675.
(2) 3-Methyl-2-oxobutanoic acid => 2-Dehydropantoate. 5,10-Methylenetetrahydrofolate + 3-Methyl-2-oxobutanoic acid + H2O <=> Tetrahydrofolate + 2-Dehydropantoate (R01226, EC 2.1.2.11). Catalysed by 3-methyl-2-oxobutanoate hydroxymethyltransferase: panB (KKZ03_02695).
(3) 2-Dehydropantoate <=> (R)-Pantoate. (R)-Pantoate + NADP+ <=> 2-Dehydropantoate + NADPH + H+ (R02472, EC 1.1.1.169). Catalysed by 2-dehydropantoate 2-reductase: KKZ03_09185.
(4) New starting compound: L-Aspartate => beta-Alanine. L-Aspartate <=> beta-Alanine + CO2 (R00489, EC 4.1.1.11). Catalysed by aspartate 1-decarboxylase: KKZ03_02685.
(5) (R)-Pantoate + beta-Alanine => Pantothenate. ATP + (R)-Pantoate + beta-Alanine <=> AMP + Diphosphate + Pantothenate (R02473, EC 6.3.2.1). Catalysed by pantoate--beta-alanine ligase: panC (KKZ03_02690).

Coenzyme A biosynthesis, pantothenate => CoA (module M00120, complete in this genome)
(1) Pantothenate => D-4'-Phosphopantothenate. ATP + Pantothenate <=> ADP + D-4'-Phosphopantothenate (R03018, EC 2.7.1.33). Catalysed by type III pantothenate kinase: KKZ03_21465.
(2) D-4'-Phosphopantothenate => (R)-4'-Phosphopantothenoyl-L-cysteine. CTP + D-4'-Phosphopantothenate + L-Cysteine <=> CMP + Diphosphate + (R)-4'-Phosphopantothenoyl-L-cysteine (R04231, EC 6.3.2.5). Catalysed by phosphopantothenoylcysteine decarboxylase / phosphopantothenate---cysteine ligase: coaBC (KKZ03_03870).
(3) (R)-4'-Phosphopantothenoyl-L-cysteine => Pantetheine 4'-phosphate. (R)-4'-Phosphopantothenoyl-L-cysteine <=> Pantetheine 4'-phosphate + CO2 (R03269, EC 4.1.1.36). Catalysed by phosphopantothenoylcysteine decarboxylase / phosphopantothenate---cysteine ligase: coaBC.
(4) Pantetheine 4'-phosphate <=> Dephospho-CoA. ATP + Pantetheine 4'-phosphate <=> Diphosphate + Dephospho-CoA (R03035, EC 2.7.7.3). Catalysed by pantetheine-phosphate adenylyltransferase: coaD (KKZ03_17330).
(5) Dephospho-CoA => CoA. ATP + Dephospho-CoA <=> ADP + CoA (R00130, EC 2.7.1.24). Catalysed by dephospho-CoA kinase: coaE (KKZ03_17550).

Further reactions
  Pantetheine 4'-phosphate <=> Dephospho-CoA. Dephospho-CoA + H2O <=> Pantetheine 4'-phosphate + AMP (R03036, EC 3.6.1.9). Catalysed by nucleoside triphosphate diphosphatase: mazG (KKZ03_17630).
  CoA + Apo-[acyl-carrier protein] => Acyl-carrier protein + Adenosine 3',5'-bisphosphate. CoA + Apo-[acyl-carrier protein] <=> Adenosine 3',5'-bisphosphate + Acyl-carrier protein (R01625, EC 2.7.8.-). Catalysed by 4'-phosphopantetheinyl transferase: KKZ03_04945, KKZ03_14580.
  Pyruvate => (S)-2-Acetolactate. (S)-2-Acetolactate + CO2 <=> 2 Pyruvate (R00226, EC 2.2.1.6). Catalysed by acetolactate synthase I/II/III large subunit: KKZ03_03260; acetolactate synthase I/III small subunit: ilvN (KKZ03_03265).
  (S)-2-Acetolactate => (R)-2,3-Dihydroxy-3-methylbutanoate. (R)-2,3-Dihydroxy-3-methylbutanoate + NADP+ <=> (S)-2-Acetolactate + NADPH + H+ (R04439, EC 1.1.1.86). Catalysed by ketol-acid reductoisomerase: ilvC (KKZ03_03270).
  (R)-2,3-Dihydroxy-3-methylbutanoate => 3-Methyl-2-oxobutanoic acid. (R)-2,3-Dihydroxy-3-methylbutanoate <=> 3-Methyl-2-oxobutanoic acid + H2O (R04441, EC 4.2.1.9). Catalysed by dihydroxy-acid dehydratase: ilvD (KKZ03_21400), ilvD (KKZ03_12100).
  Pantetheine => Pantetheine 4'-phosphate. ATP + Pantetheine <=> ADP + Pantetheine 4'-phosphate (R02971, EC 2.7.1.33). Catalysed by type III pantothenate kinase: KKZ03_21465.
  N-((R)-Pantothenoyl)-L-cysteine => (R)-4'-Phosphopantothenoyl-L-cysteine. ATP + N-((R)-Pantothenoyl)-L-cysteine <=> ADP + (R)-4'-Phosphopantothenoyl-L-cysteine (R04391, EC 2.7.1.33). Catalysed by type III pantothenate kinase: KKZ03_21465.

Modules complete in this genome
  Valine/isoleucine biosynthesis, pyruvate => valine / 2-oxobutanoate => isoleucine (M00019)
  Pantothenate biosynthesis, valine/L-aspartate => pantothenate (M00119)
  Coenzyme A biosynthesis, pantothenate => CoA (M00120)
